# Vancomycin resistance - Vibrio scophthalmi
KEGG pathway vsc01502
Organism: Vibrio scophthalmi (Prokaryotes > Bacteria > other Gammaproteobacteria > Vibrio)
Genes are placed on KEGG's reference pathway by orthology. The organism may not use every step.
Class: Human Diseases > Drug resistance: antimicrobial

Genes
- VSVS12_03905: D-alanine--D-alanine ligase [K01921; EC 6.3.2.4]
- VSVS12_02881: Alanine racemase [K01775; EC 5.1.1.1]
- murF (VSVS12_02565): UDP-N-acetylmuramoyl-tripeptide--D-alanyl-D-alanine ligase [K01929; EC 6.3.2.10]
- mraY (VSVS12_02564): Phospho-N-acetylmuramoyl-pentapeptide-transferase [K01000; EC 2.7.8.13]
- murG (VSVS12_02561): Undecaprenyldiphospho-muramoylpentapeptide beta-N-acetylglucosaminyltransferase [K02563; EC 2.4.1.227]
